Pathway: DNA replication - Candidatus Desulfofervidus auxilii
KEGG pathway daw03030
Organism: Candidatus Desulfofervidus auxilii (Prokaryotes > Bacteria > Thermodesulfobacteriota > Desulfofervidus)
Derived from the reference map by orthology, which does not show that the pathway is active here.
Only part of this genome's gene assignments is listed here.
Class: Genetic Information Processing > Replication and repair

Genes:
HS1_000310: NAD-dependent DNA ligase LigA [K01972; EC 6.5.1.2]
HS1_000976: DNA primase, DnaG domain protein [K02316; EC 2.7.7.101]
HS1_001197: DNA polymerase, archaea type [K02319; EC 2.7.7.7]
HS1_001531: DNA polymerase III, beta chain [K02338; EC 2.7.7.7]
HS1_000849: DNA polymerase III subunit gamma/tau [K02343; EC 2.7.7.7]
